L-phenylalanine degradation in Lentinus tigrinus ALCF2SS1-6

Class: Amino-acid degradation. Proteins placed by automatic annotation (unreviewed entries).

Other members. Genes: L227DRAFT_102855 (A0A5C2S9Y4)
